MapMan bin: Protein homeostasis > protein quality control > cytosolic  Hsp70 chaperone system
Species: Cardamine hirsuta
Database: MapMan bin assignment (PLAZA 5.0)
Identifier: 19.1.5
Parent bin: Protein homeostasis > protein quality control
Child terms with annotated genes: Protein homeostasis > protein quality control > cytosolic  Hsp70 chaperone system > chaperone (Hsp70) (9); Protein homeostasis > protein quality control > cytosolic  Hsp70 chaperone system > co-chaperone (Hsp40) (12); Protein homeostasis > protein quality control > cytosolic  Hsp70 chaperone system > nucleotide exchange factor (FES1) (3); Protein homeostasis > protein quality control > cytosolic  Hsp70 chaperone system > nucleotide exchange factor (BAG) (4)

Protein homeostasis > protein quality control > cytosolic  Hsp70 chaperone system > chaperone (Hsp70) (9):
- CARHR083800
- CARHR083850
- CARHR083810
- CARHR083820
- CARHR210890
- CARHR125910
- CARHR087080
- CARHR016540
- CARHR210880

Protein homeostasis > protein quality control > cytosolic  Hsp70 chaperone system > co-chaperone (Hsp40) (12):
CARHR010480, CARHR021530, CARHR053430, CARHR070240, CARHR070550, CARHR112430, CARHR152900, CARHR187850, CARHR191470, CARHR211770, CARHR236250, CARHR247600

Protein homeostasis > protein quality control > cytosolic  Hsp70 chaperone system > nucleotide exchange factor (FES1) (3):
- CARHR083710
- CARHR163710
- CARHR211210

Protein homeostasis > protein quality control > cytosolic  Hsp70 chaperone system > nucleotide exchange factor (BAG) (4):
- CARHR161410
- CARHR205920
- CARHR265000
- CARHR275890
